Organism: Selaginella moellendorffii
Source: MapMan bin assignment (PLAZA 5.0)

Genes assigned to this bin (2):
- SMO367G0160
- SMO143G0068

MapMan bin: Coenzyme metabolism > iron-sulfur cluster assembly machinery > mitochondrial ISC system > export machinery > transport protein (ATM)
Identifier: 7.11.2.3.1
Parent bin: Coenzyme metabolism > iron-sulfur cluster assembly machinery > mitochondrial ISC system > export machinery
